Notch signaling
Mus musculus pathway, WikiPathways WP268
This pathway was inferred from Homo sapiens pathway WP268.gpml (WP268_r137130) with a 91.0% conversion rate.
Classified as: Notch signaling pathway

The Notch signaling pathway is an evolutionarily conserved, intercellular signaling mechanism essential for proper embryonic development in all metazoan organisms in the Animal kingdom. The Notch proteins (Notch1-Notch4 in vertebrates) are single-pass receptors that are activated by the Delta (or Delta-like) and Jagged/Serrate families of membrane-bound ligands. They are transported to the plasma membrane as cleaved, but otherwise intact polypeptides. Interaction with ligand leads to two additional proteolytic cleavages that liberate the Notch intracellular domain (NICD) from the plasma membrane. The NICD translocates to the nucleus, where it forms a complex with the DNA binding protein CSL, displacing a histone deacetylase (HDAc)-co-repressor (CoR) complex from CSL. Components of an activation complex, such as MAML1 and histone acetyltransferases (HATs), are recruited to the NICD-CSL complex, leading to the transcriptional activation of Notch target genes.

Proteins on this pathway have targeted assays available via the CPTAC Assay Portal.

Steps of the pathway:
- (Maml1, Crebbp, Kat2a, Maml3, Kat2b) leads to (Rbpjl, Rbpj)
- (Rbpjl, Rbpj) -- Inpp5k [nucleus]
- (Dvl3, Dvl2, Dvl1) inhibits (Notch3, Notch2, NOTCH4, Notch1)
- (Notch3, Notch2, NOTCH4, Notch1) leads to (Dtx3, Dtx2, Dtx3l, Dtx1, Dtx4)
- (Notch3, Notch2, NOTCH4, Notch1) leads to NICD [nucleus]
- (Notch3, Notch2, NOTCH4, Notch1) leads to [MAPK signaling pathway] (dashed line)
- NICD [nucleus] leads to DNA [nucleus]
- DNA [nucleus] leads to (Hes5, Hes1)
- DNA [nucleus] leads to Ptcra [nucleus]
- (Numb, Numbl) inhibits (Notch3, Notch2, NOTCH4, Notch1)
- (Dll3, Dll1, Dll4) leads to (Notch3, Notch2, NOTCH4, Notch1) (promoted by (Lfng, Rfng, Mfng))
- (Psen2, Aph1b, TNF, Aph1a, Ncstn, Psen1) leads to (Notch3, Notch2, NOTCH4, Notch1)
- (Jag2, Jag1) inhibits (Notch3, Notch2, NOTCH4, Notch1)
- Adam17 leads to (Notch3, Notch2, NOTCH4, Notch1)

Also drawn, without a connecting line: (Hdac1, Ncor2, Kcnj5, Ctbp1, Ctbp2, Hdac2)

Gene products (46): Maml1, Psen2, Aph1b, Rbpjl, Dvl3, Dtx3, Dll3, Jag2, Hdac1, Jag1, Dtx2, Numb, Lfng, Ncor2, Tnf, Ptcra, Dvl2, Crebbp, Dtx3l, Kat2a, Aph1a, Notch3, Dtx1, Adam17, Notch2, Dll1, Rbpj, Dvl1, Dll4, Numbl, Rfng, Ncstn, Notch4, Notch1, Kcnj5, Ctbp1, Inpp5k, Mfng, Hes5, Hes1, Dtx4, Psen1, Maml3, Ctbp2, Kat2b, Hdac2

Linked pathways: MAPK signaling pathway
Diagram labels: Notch Intracellular Domain; g-secretase complex; co-repressor complex
Notes on components:
- Rbpj: aka RBP-Jkappa aka CBF1. Serves as a co-factor for the processed notch receptor after translocation to the nucleus to activate down-stream notch transcription. PMID: 15187023. In the nucleus, NIC (processed notch) regulates transcription through association with the DNA-binding protein RBP-J (also known as CBF1, KBF2, or CSL). The primary gene targets of RBP-J include members of the hairy and enhancer of split (HES) and hairy related transcription factor (HRT) families of basic-helix-loop-helix transcriptional repressors. In the absence of NIC, RBP-J actively represses transcription by way of recruitment of a corepressor complex.8 Nuclear translocation of NIC leads to dissociation of repressor proteins from RBP-J and formation of a coactivator complex.9-13. PMID: 15194757. RBP-J is a downstream target of the Notch pathway, a conserved signal transduction pathway that is important in development and cell fate determination (43). The intracellular domain (ICD) of activated Notch is released from the membrane through proteolytic cleavage and is translocated to the nucleus, where it is directed to target promoters through interaction with RBP-J (47, 68). RBP-J is a repressor in the ground state; its interaction with Notch ICD relieves this repression and turns on target genes. Interestingly, KSHV is not the only virus that has parasitized this pathway. Several viral transcription factors, e.g., EBNA2 and EBNA3 of Epstein-Barr virus and the 13S isoform of adenovirus E1A, are known to bind and activate target genes via RBP-J interactions (1, 22, 25, 26, 29). In all cases, the viral proteins target the same (central repressive) domain of RBP-J that is targeted by Notch, although KSHV RTA is capable of interactions with an additional region of RBP-J in vitro (33). RBP-J can bind RTA and recruit it to its cognate recognition site; when this happens, the activation function of RTA can relieve RBP-J-mediated repression and upregulate expression of the targeted gene. EMSA studies reveal that both sites A and C can bind to RBP-J; sequence inspection reveals that site A is a novel functional variant of known RBP-J recognition sites.  
References:
- Weinmaster G (1997) The ins and outs of notch signaling. Mol Cell Neurosci. PMID 9245493